beta-Lactam resistance - Desulfobulbus propionicus
KEGG pathway dpr01501
Organism: Desulfobulbus propionicus (Prokaryotes > Bacteria > Thermodesulfobacteriota > Desulfobulbus)
Derived from the reference map by orthology, which does not show that the pathway is active here.
Class: Human Diseases > Drug resistance: antimicrobial

[Interactions and regulation (reference wiring, genes placed by orthology)]
beta-Lactam antibiotics inhibits Despr_0883 [mrcA]/Despr_0905 [mrcA], Despr_0752 [mrdA], Despr_0689 [ftsI] and the complex of Despr_0843 [acrB] group (Despr_0843 [acrB], Despr_1232 [acrB], Despr_1321 [acrB], Despr_3015 [acrB]) + Despr_0844 [acrA] group (Despr_0844 [acrA], Despr_1231 [acrA], Despr_1320 [acrA], Despr_3014 [acrA]) + Despr_0564 [tolC] group (Despr_0564 [tolC], Despr_0845 [tolC], Despr_1233 [oprM], Despr_1322 [oprM], Despr_1651 [oprM]).
beta-Lactam antibiotics indirectly activates Despr_2284 [ampG].
Despr_2284 [ampG] indirectly activates Despr_1567 [nagZ].

[Genes]
Despr_2284: major facilitator superfamily MFS_1 [K08218]
Despr_1567: glycoside hydrolase family 3 domain protein [K01207; EC 3.2.1.52]
Despr_0844: efflux transporter, RND family, MFP subunit [K03585]
Despr_1231: efflux transporter, RND family, MFP subunit [K03585]
Despr_1320: efflux transporter, RND family, MFP subunit [K03585]
Despr_3014: efflux transporter, RND family, MFP subunit [K03585]
Despr_0843: acriflavin resistance protein [K18138]
Despr_1232: transporter, hydrophobe/amphiphile efflux-1 (HAE1) family [K18138]
Despr_1321: transporter, hydrophobe/amphiphile efflux-1 (HAE1) family [K18138]
Despr_3015: acriflavin resistance protein [K18138]
Despr_1233: RND efflux system, outer membrane lipoprotein, NodT family [K18139]
Despr_1322: RND efflux system, outer membrane lipoprotein, NodT family [K18139]
Despr_1651: RND efflux system, outer membrane lipoprotein, NodT family [K18139]
Despr_0564: outer membrane efflux protein [K12340]
Despr_0845: outer membrane efflux protein [K12340]
Despr_0883: Peptidoglycan glycosyltransferase [K05366; EC 2.4.99.28, 3.4.16.4]
Despr_0905: penicillin-binding protein, 1A family [K05366; EC 2.4.99.28, 3.4.16.4]
Despr_0752: peptidoglycan glycosyltransferase [K05515; EC 3.4.16.4]
Despr_0689: Penicillin-binding protein dimerization domain protein [K03587; EC 3.4.16.4]
